# Streptomycin biosynthesis - Bacillus methanolicus
KEGG pathway bmet00521
Organism: Bacillus methanolicus (Prokaryotes > Bacteria > Bacilli > Bacillus)
Projected from a reference pathway through KEGG orthologs, so not all of it need apply to this organism.
Class: Metabolism > Biosynthesis of other secondary metabolites

Streptomycin is an aminocyclitol-aminoglycoside antibiotic produced by Streptomyces griseus. Streptomycin consists of aminocyclitol (streptidine), 6-deoxyhexose (streptose), and N-methyl-L-glucosamine moieties, which are formed by independent biosynthetic pathways. All of the moieties are derived from D-glucose. The streptidine moiety is synthesized via myo-inositol, which is then oxidized at C-1 and transaminated to give scyllo-inosamine. After phosphorylation, the compound is transamidinated by arginine. The same procedure is repeated at the C-3 position. The streptose moiety is made from D-glucose via a dTDP-glucose pathway. The exact biosynthetic route for the N-methyl-L-glucosamine moiety is unknown, though the biosynthetic gene cluster have been proposed.

## dTDP-L-Rha biosynthesis, Glc-1P => dTDP-L-Rha (module M00793, complete in this genome)
1. D-Glucose 1-phosphate => dTDP-glucose. dTTP + D-Glucose 1-phosphate <=> Diphosphate + dTDP-glucose (R02328, EC 2.7.7.24). Catalysed by glucose-1-phosphate thymidylyltransferase: rmlA (BMMGA3_07030).
2. dTDP-glucose => dTDP-4-oxo-6-deoxy-D-glucose. dTDP-glucose <=> dTDP-4-oxo-6-deoxy-D-glucose + H2O (R06513, EC 4.2.1.46). Catalysed by dTDP-glucose 4,6-dehydratase: rfbB (BMMGA3_07035).
3. dTDP-4-oxo-6-deoxy-D-glucose <=> dTDP-4-dehydro-beta-L-rhamnose (R06514, EC 5.1.3.13). Catalysed by dTDP-4-dehydrorhamnose 3,5-epimerase: spsL (BMMGA3_07045).
4. dTDP-4-dehydro-beta-L-rhamnose => dTDP-L-rhamnose. dTDP-L-rhamnose + NADP+ <=> dTDP-4-dehydro-beta-L-rhamnose + NADPH + H+ (R02777, EC 1.1.1.133). Catalysed by dTDP-4-dehydrorhamnose reductase: spsK (BMMGA3_07040).

## Further reactions
* D-Glucose 1-phosphate <=> D-Glucose 6-phosphate (R08639, EC 5.4.2.2). Catalysed by phosphoglucomutase: pgcA (BMMGA3_03785).
* 1D-myo-Inositol 3-phosphate => myo-Inositol. 1D-myo-Inositol 3-phosphate + H2O <=> myo-Inositol + Orthophosphate (R01187, EC 3.1.3.25). Catalysed by myo-inositol-1(or 4)-monophosphatase: suhB (BMMGA3_05360), BMMGA3_08040.
* D-Glucose => D-Glucose 6-phosphate. ATP + D-Glucose <=> ADP + D-Glucose 6-phosphate (R00299, EC 2.7.1.2). Catalysed by glucokinase: glcK (BMMGA3_11670).

## Modules complete in this genome
* dTDP-L-Rha biosynthesis, Glc-1P => dTDP-L-Rha (M00793)
